MapMan bin: RNA processing > pre-mRNA splicing > U2-type-intron-specific major spliceosome > U2 small nuclear ribonucleoprotein particle (snRNP) > splicing factor 3A complex
Species: Brassica napus
Database: MapMan bin assignment (PLAZA 5.0)
Identifier: 16.2.1.2.3
Parent bin: RNA processing > pre-mRNA splicing > U2-type-intron-specific major spliceosome > U2 small nuclear ribonucleoprotein particle (snRNP)
Child terms with annotated genes: RNA processing > pre-mRNA splicing > U2-type-intron-specific major spliceosome > U2 small nuclear ribonucleoprotein particle (snRNP) > splicing factor 3A complex > component SF3A1 (4); RNA processing > pre-mRNA splicing > U2-type-intron-specific major spliceosome > U2 small nuclear ribonucleoprotein particle (snRNP) > splicing factor 3A complex > component SF3A2 (2); RNA processing > pre-mRNA splicing > U2-type-intron-specific major spliceosome > U2 small nuclear ribonucleoprotein particle (snRNP) > splicing factor 3A complex > component SF3A3 (3)

RNA processing > pre-mRNA splicing > U2-type-intron-specific major spliceosome > U2 small nuclear ribonucleoprotein particle (snRNP) > splicing factor 3A complex > component SF3A1 (4):
A06p10690, A08p31890, C05p12600, C08p16810

RNA processing > pre-mRNA splicing > U2-type-intron-specific major spliceosome > U2 small nuclear ribonucleoprotein particle (snRNP) > splicing factor 3A complex > component SF3A2 (2):
C04p17070, A05p13300

RNA processing > pre-mRNA splicing > U2-type-intron-specific major spliceosome > U2 small nuclear ribonucleoprotein particle (snRNP) > splicing factor 3A complex > component SF3A3 (3):
C02p02610, C03p02940, A03p02600
